One subsystem of EMBL GEMs Roseicitreum antarcticum CGMCC 1 8894, a genome-scale metabolic model of Roseicitreum antarcticum CGMCC 1 8894: 16 reactions and 16 genes.
The model file names no subsystems; reactions are grouped by the subsystem or pathway that their identifiers have in BiGG, VMH, KEGG or MetaCyc, so a group may be only a fragment of its pathway.

1. Allantoate amidinohydrolase  reversible, EC 3.5.3.4
   Allantoate + H2O <=> (-)-Ureidoglycolate + Urea  (cytosol)
   Genes: WP_092888521.1

2. Phosphoribosylpyrophosphate synthetase, EC 2.7.6.1
   ATP + Alpha-D-Ribose 5-phosphate <=> AMP + H+ + 5-Phospho-alpha-D-ribose 1-diphosphate  (cytosol)
   Genes: WP_092886146.1

3. ATP phosphoribosyltransferase, EC 2.4.2.17
   ATP + 5-Phospho-alpha-D-ribose 1-diphosphate => Diphosphate + 1-(5-Phosphoribosyl)-ATP  (cytosol)
   Genes: WP_092890606.1

4. Phosphoribosyl-ATP pyrophosphatase, EC 3.6.1.31
   H2O + 1-(5-Phosphoribosyl)-ATP => H+ + Diphosphate + 1-(5-Phosphoribosyl)-AMP  (cytosol)
   Genes: WP_092886016.1 or WP_092891370.1

5. Phosphoribosyl-AMP cyclohydrolase, EC 3.5.4.19
   H2O + 1-(5-Phosphoribosyl)-AMP => 1-(5-Phosphoribosyl)-5-[(5-phosphoribosylamino)methylideneamino]imidazole-4-carboxamide  (cytosol)
   Genes: WP_092886016.1 or WP_092891370.1

6. 1-(5-phosphoribosyl)-5-[(5-phosphoribosylamino)methylideneamino)imidazole-4-carboxamide isomerase, EC 5.3.1.16
   1-(5-Phosphoribosyl)-5-[(5-phosphoribosylamino)methylideneamino]imidazole-4-carboxamide <=> 5-[(5-phospho-1-deoxyribulos-1-ylamino)methylideneamino]-1-(5-phosphoribosyl)imidazole-4-carboxamide  (cytosol)
   Genes: WP_092886678.1

7. Imidazole-glycerol-3-phosphate synthase, EC 4.1.3.-
   L-Glutamine + 5-[(5-phospho-1-deoxyribulos-1-ylamino)methylideneamino]-1-(5-phosphoribosyl)imidazole-4-carboxamide => 5-Amino-1-(5-Phospho-D-ribosyl)imidazole-4-carboxamide + D-erythro-1-(Imidazol-4-yl)glycerol 3-phosphate + L-Glutamate + H+  (cytosol)
   Genes: WP_092886014.1 or WP_092891456.1 or (WP_092886014.1 and WP_092891031.1)

8. Imidazoleglycerol-phosphate dehydratase, EC 4.2.1.19
   D-erythro-1-(Imidazol-4-yl)glycerol 3-phosphate => H2O + 3-(Imidazol-4-yl)-2-oxopropyl phosphate  (cytosol)
   Genes: WP_092891029.1

9. Histidinol-phosphate transaminase, EC 2.6.1.9
   L-Glutamate + 3-(Imidazol-4-yl)-2-oxopropyl phosphate => 2-Oxoglutarate + L-Histidinol phosphate  (cytosol)
   Genes: WP_092887026.1

10. Histidinol-phosphatase, EC 3.1.3.15
   H2O + L-Histidinol phosphate => L-Histidinol + Phosphate  (cytosol)
   Genes: WP_092885523.1

11. Histidinol dehydrogenase, EC 1.1.1.23
   H2O + L-Histidinol + 2 NAD+ => 3 H+ + L-Histidine + 2 NADH  (cytosol)
   Genes: WP_092886708.1

12. Histidase r, EC 4.3.1.3
   L-Histidine => Ammonium + Urocanate  (cytosol)

13. Urocanase, EC 4.2.1.49
   H2O + Urocanate => 4-Imidazolone-5-propanoate  (cytosol)

14. Imidazolonepropionase, EC 3.5.2.7
   H2O + 4-Imidazolone-5-propanoate => H+ + N-Formimidoyl-L-glutamate  (cytosol)
   Genes: WP_092891638.1

15. FORGLUIH, EC 3.5.3.13
   2 H+ + H2O + N-Formimidoyl-L-glutamate => Ammonia + N-Formyl-L-glutamate  (cytosol)
   Genes: WP_092886662.1

16. N-Formyl-L-glutamate amidohydrolase, EC 3.5.1.68
   H2O + N-Formyl-L-glutamate => Formate + L-Glutamate + 2 H+  (cytosol)
   Genes: WP_092886659.1

Genes: WP_092888521.1, WP_092890606.1, WP_092886662.1, WP_092886708.1, WP_092885523.1, WP_092887026.1, WP_092886014.1, WP_092891456.1, WP_092891031.1, WP_092891029.1, WP_092891638.1, WP_092886659.1, WP_092886016.1, WP_092891370.1, WP_092886678.1, WP_092886146.1

Subsystem: Histidine metabolism